# Abcb11
Organism: Rattus norvegicus (translated from human by orthology)
Evidence: text mining, prediction, high-throughput screens or automatic expansion of pathway diagrams; not curated as such by hand
Identifier: O70127
Protein name: Bile salt export pump

Text-mined or predicted regulation:
Esr1 induces transcription of Abcb11 [GEREDB, PAZAR, DoRothEA confidence D; PMID 15456840]
Nfe2l2 (Nuclear factor erythroid 2-related factor 2) induces transcription of Abcb11 [ExTRI, GEREDB; PMID 19821532]
Transcription factors without a cited paper, each regulates transcription of Abcb11: A0A8I5ZMQ8, Fos, Gata2, Hnf4a, Tal1, Tp53 [PAZAR, DoRothEA confidence D]; A0A8I6APA0, Ncoa2 [IntAct, DoRothEA confidence D]; A6HID6, Eomes, F7EYG9, Gata1, Hmbox1, Hnf1b, Mafg, Nfe2, Nr1h2, Nrif1, Smad1, Smad4, Sox6, Terf1, Znf750 [ReMap, DoRothEA confidence D]; Foxa1 [HOCOMOCO, JASPAR, PAZAR, DoRothEA confidence C]